5-phospho-alpha-D-ribose 1-diphosphate biosynthesis in Neobacillus thermocopriae

Class: Metabolic intermediate biosynthesis. Proteins placed by automatic annotation (unreviewed entries).

Sub-pathway: 5-phospho-alpha-D-ribose 1-diphosphate from D-ribose 5-phosphate (route I)
Step 1 of 1: ribose-phosphate diphosphokinase (EC 2.7.6.1). Genes: prs (G4Z05_13250, A0A6B3TS39), prs (G4Z05_14025, A0A6B3TUG3)
  D-ribose 5-phosphate + ATP = 5-phospho-alpha-D-ribose 1-diphosphate + AMP + H(+) [RHEA:15609]

Not placed at a step:
Member: phosphopentomutase (EC 5.4.2.7). Genes: deoB (G4Z05_13635, A0A6B3TUD6)
  2-deoxy-alpha-D-ribose 1-phosphate = 2-deoxy-D-ribose 5-phosphate [RHEA:27658]
  alpha-D-ribose 1-phosphate = D-ribose 5-phosphate [RHEA:18793]
